# WALNUT_00009587 targets

Organism: Juglans regia
Source: PlantRegMap
Method: promoter scan with the factor's binding motif, no further support

Genes with the motif in their promoter (487):
WALNUT_00000057, WALNUT_00000064, WALNUT_00000099, WALNUT_00000116, WALNUT_00000227, WALNUT_00000275, WALNUT_00000294, WALNUT_00000307, WALNUT_00000538, WALNUT_00000691, WALNUT_00000789, WALNUT_00000827, WALNUT_00000948, WALNUT_00000976, WALNUT_00000981, WALNUT_00001006, WALNUT_00001134, WALNUT_00001344, WALNUT_00001380, WALNUT_00001399, WALNUT_00001434, WALNUT_00001443, WALNUT_00001554, WALNUT_00001602, WALNUT_00001676,
WALNUT_00001728, WALNUT_00001737, WALNUT_00001757, WALNUT_00001857, WALNUT_00001946, WALNUT_00002111, WALNUT_00002121, WALNUT_00002126, WALNUT_00002159, WALNUT_00002250, WALNUT_00002302, WALNUT_00002325, WALNUT_00002397, WALNUT_00002414, WALNUT_00002437, WALNUT_00002642, WALNUT_00002752, WALNUT_00002757, WALNUT_00002835, WALNUT_00002943, WALNUT_00002996, WALNUT_00003001, WALNUT_00003143, WALNUT_00003337, WALNUT_00003345,
WALNUT_00003399, WALNUT_00003451, WALNUT_00003511, WALNUT_00003528, WALNUT_00003555, WALNUT_00003581, WALNUT_00003967, WALNUT_00004003, WALNUT_00004158, WALNUT_00004222, WALNUT_00004325, WALNUT_00004326, WALNUT_00004359, WALNUT_00004372, WALNUT_00004418, WALNUT_00004470, WALNUT_00004516, WALNUT_00004518, WALNUT_00004576, WALNUT_00004597, WALNUT_00004626, WALNUT_00004787, WALNUT_00004815, WALNUT_00004863, WALNUT_00004882,
WALNUT_00004949, WALNUT_00005048, WALNUT_00005071, WALNUT_00005132, WALNUT_00005162, WALNUT_00005218, WALNUT_00005271, WALNUT_00005392, WALNUT_00005428, WALNUT_00005574, WALNUT_00005670, WALNUT_00005683, WALNUT_00005716, WALNUT_00005750, WALNUT_00005804, WALNUT_00005866, WALNUT_00005908, WALNUT_00006049, WALNUT_00006103, WALNUT_00006181, WALNUT_00006221, WALNUT_00006278, WALNUT_00006317, WALNUT_00006393, WALNUT_00006486,
WALNUT_00006615, WALNUT_00006792, WALNUT_00006796, WALNUT_00006923, WALNUT_00006991, WALNUT_00006999, WALNUT_00007051, WALNUT_00007081, WALNUT_00007143, WALNUT_00007355, WALNUT_00007362, WALNUT_00007377, WALNUT_00007473, WALNUT_00007484, WALNUT_00007531, WALNUT_00007554, WALNUT_00007573, WALNUT_00007695, WALNUT_00007710, WALNUT_00007816, WALNUT_00007840, WALNUT_00007883, WALNUT_00007910, WALNUT_00007984, WALNUT_00008080,
WALNUT_00008084, WALNUT_00008089, WALNUT_00008203, WALNUT_00008223, WALNUT_00008243, WALNUT_00008292, WALNUT_00008461, WALNUT_00008524, WALNUT_00008577, WALNUT_00008632, WALNUT_00008786, WALNUT_00008882, WALNUT_00008886, WALNUT_00008917, WALNUT_00008918, WALNUT_00008954, WALNUT_00008958, WALNUT_00008962, WALNUT_00008968, WALNUT_00008992, WALNUT_00009271, WALNUT_00009283, WALNUT_00009309, WALNUT_00009315, WALNUT_00009368,
WALNUT_00009408, WALNUT_00009411, WALNUT_00009448, WALNUT_00009559, WALNUT_00009562, WALNUT_00009593, WALNUT_00009615, WALNUT_00009753, WALNUT_00009754, WALNUT_00009784, WALNUT_00009807, WALNUT_00010062, WALNUT_00010151, WALNUT_00010179, WALNUT_00010194, WALNUT_00010196, WALNUT_00010407, WALNUT_00010690, WALNUT_00010719, WALNUT_00010753, WALNUT_00011211, WALNUT_00011228, WALNUT_00011281, WALNUT_00011298, WALNUT_00011335,
WALNUT_00011379, WALNUT_00011383, WALNUT_00011452, WALNUT_00011538, WALNUT_00011559, WALNUT_00011570, WALNUT_00011687, WALNUT_00011725, WALNUT_00011916, WALNUT_00011928, WALNUT_00012036, WALNUT_00012049, WALNUT_00012069, WALNUT_00012285, WALNUT_00012368, WALNUT_00012374, WALNUT_00012393, WALNUT_00012577, WALNUT_00012605, WALNUT_00012653, WALNUT_00012661, WALNUT_00012694, WALNUT_00012708, WALNUT_00012851, WALNUT_00012939,
WALNUT_00012974, WALNUT_00013024, WALNUT_00013025, WALNUT_00013112, WALNUT_00013187, WALNUT_00013437, WALNUT_00013476, WALNUT_00013524, WALNUT_00013534, WALNUT_00013562, WALNUT_00013589, WALNUT_00013693, WALNUT_00013855, WALNUT_00013860, WALNUT_00014033, WALNUT_00014080, WALNUT_00014206, WALNUT_00014238, WALNUT_00014437, WALNUT_00014613, WALNUT_00014643, WALNUT_00014689, WALNUT_00014716, WALNUT_00014750, WALNUT_00014752,
WALNUT_00014797, WALNUT_00014912, WALNUT_00014951, WALNUT_00015017, WALNUT_00015024, WALNUT_00015053, WALNUT_00015139, WALNUT_00015219, WALNUT_00015246, WALNUT_00015284, WALNUT_00015295, WALNUT_00015318, WALNUT_00015438, WALNUT_00015466, WALNUT_00015495, WALNUT_00015539, WALNUT_00015557, WALNUT_00015715, WALNUT_00015723, WALNUT_00015843, WALNUT_00015853, WALNUT_00015862, WALNUT_00016034, WALNUT_00016114, WALNUT_00016138,
WALNUT_00016224, WALNUT_00016233, WALNUT_00016260, WALNUT_00016340, WALNUT_00016342, WALNUT_00016392, WALNUT_00016474, WALNUT_00016652, WALNUT_00016690, WALNUT_00016711, WALNUT_00016769, WALNUT_00016770, WALNUT_00016880, WALNUT_00017036, WALNUT_00017169, WALNUT_00017329, WALNUT_00017343, WALNUT_00017385, WALNUT_00017410, WALNUT_00017474, WALNUT_00017509, WALNUT_00017510, WALNUT_00017741, WALNUT_00017852, WALNUT_00017894,
WALNUT_00017931, WALNUT_00018079, WALNUT_00018101, WALNUT_00018124, WALNUT_00018131, WALNUT_00018243, WALNUT_00018384, WALNUT_00018426, WALNUT_00018432, WALNUT_00018469, WALNUT_00018523, WALNUT_00018584, WALNUT_00018685, WALNUT_00018775, WALNUT_00018797, WALNUT_00018833, WALNUT_00018916, WALNUT_00018993, WALNUT_00019007, WALNUT_00019037, WALNUT_00019042, WALNUT_00019049, WALNUT_00019083, WALNUT_00019093, WALNUT_00019101,
WALNUT_00019185, WALNUT_00019369, WALNUT_00019378, WALNUT_00019404, WALNUT_00019432, WALNUT_00019445, WALNUT_00019446, WALNUT_00019483, WALNUT_00019529, WALNUT_00019577, WALNUT_00019605, WALNUT_00019696, WALNUT_00019703, WALNUT_00019792, WALNUT_00019825, WALNUT_00019827, WALNUT_00019995, WALNUT_00020011, WALNUT_00020116, WALNUT_00020189, WALNUT_00020215, WALNUT_00020245, WALNUT_00020344, WALNUT_00020381, WALNUT_00020421,
WALNUT_00020432, WALNUT_00020462, WALNUT_00020489, WALNUT_00020527, WALNUT_00020595, WALNUT_00020661, WALNUT_00021058, WALNUT_00021084, WALNUT_00021090, WALNUT_00021128, WALNUT_00021151, WALNUT_00021314, WALNUT_00021341, WALNUT_00021379, WALNUT_00021471, WALNUT_00021488, WALNUT_00021560, WALNUT_00021646, WALNUT_00021656, WALNUT_00021665, WALNUT_00021712, WALNUT_00021799, WALNUT_00021868, WALNUT_00021967, WALNUT_00021975,
WALNUT_00022003, WALNUT_00022201, WALNUT_00022216, WALNUT_00022362, WALNUT_00022423, WALNUT_00022479, WALNUT_00022494, WALNUT_00022554, WALNUT_00022588, WALNUT_00022674, WALNUT_00022702, WALNUT_00022729, WALNUT_00022847, WALNUT_00022938, WALNUT_00023184, WALNUT_00023222, WALNUT_00023302, WALNUT_00023343, WALNUT_00023440, WALNUT_00023502, WALNUT_00023607, WALNUT_00023723, WALNUT_00023776, WALNUT_00023809, WALNUT_00023901,
WALNUT_00023925, WALNUT_00023965, WALNUT_00024000, WALNUT_00024087, WALNUT_00024109, WALNUT_00024144, WALNUT_00024150, WALNUT_00024228, WALNUT_00024236, WALNUT_00024267, WALNUT_00024274, WALNUT_00024318, WALNUT_00024525, WALNUT_00024542, WALNUT_00024552, WALNUT_00024559, WALNUT_00024598, WALNUT_00024644, WALNUT_00024766, WALNUT_00024787, WALNUT_00024917, WALNUT_00025019, WALNUT_00025059, WALNUT_00025072, WALNUT_00025177,
WALNUT_00025423, WALNUT_00025522, WALNUT_00025718, WALNUT_00025824, WALNUT_00025902, WALNUT_00025906, WALNUT_00025923, WALNUT_00025950, WALNUT_00026188, WALNUT_00026190, WALNUT_00026210, WALNUT_00026332, WALNUT_00026548, WALNUT_00026595, WALNUT_00026666, WALNUT_00026743, WALNUT_00026758, WALNUT_00027125, WALNUT_00027292, WALNUT_00027373, WALNUT_00027433, WALNUT_00027460, WALNUT_00027568, WALNUT_00027712, WALNUT_00027743,
WALNUT_00027815, WALNUT_00027817, WALNUT_00027903, WALNUT_00027948, WALNUT_00028105, WALNUT_00028226, WALNUT_00028235, WALNUT_00028238, WALNUT_00028329, WALNUT_00028362, WALNUT_00028381, WALNUT_00028549, WALNUT_00028669, WALNUT_00028756, WALNUT_00028848, WALNUT_00029024, WALNUT_00029120, WALNUT_00029138, WALNUT_00029163, WALNUT_00029350, WALNUT_00029621, WALNUT_00029651, WALNUT_00029695, WALNUT_00029703, WALNUT_00029713,
WALNUT_00029770, WALNUT_00029780, WALNUT_00029794, WALNUT_00029867, WALNUT_00029891, WALNUT_00029896, WALNUT_00029977, WALNUT_00030237, WALNUT_00030260, WALNUT_00030288, WALNUT_00030354, WALNUT_00030388, WALNUT_00030571, WALNUT_00030572, WALNUT_00030583, WALNUT_00030609, WALNUT_00030739, WALNUT_00030835, WALNUT_00030846, WALNUT_00030853, WALNUT_00031151, WALNUT_00031211, WALNUT_00031224, WALNUT_00031257, WALNUT_00031258,
WALNUT_00031259, WALNUT_00031308, WALNUT_00031372, WALNUT_00031480, WALNUT_00031689, WALNUT_00031740, WALNUT_00031837, WALNUT_00031891, WALNUT_00031916, WALNUT_00031953, WALNUT_00032079, WALNUT_00032398
